# Coenzyme metabolism > tetrahydrofolate metabolism > folyl-polyglutamate synthetase

Organism: Vaccinium macrocarpon
Source: MapMan bin assignment (PLAZA 5.0)

Genes assigned to this bin (3):
- vmacro10209
- vmacro07029
- vmacro09042

Identifier: 7.5.6
Parent bin: Coenzyme metabolism > tetrahydrofolate metabolism
